Organism: Paucidesulfovibrio gracilis DSM 16080. Proteins placed by automatic annotation (unreviewed entries).

Sub-pathway: glycine from L-threonine
Step 1 of 2: L-threonine 3-dehydrogenase (EC 1.1.1.103). Genes: tdh (SAMN02745704_00253, A0A1T4W5L2)
  L-threonine + NAD(+) = (2S)-2-amino-3-oxobutanoate + NADH + H(+) [RHEA:13161]
Step 2 of 2: glycine C-acetyltransferase (EC 2.3.1.29). Genes: kbl (SAMN02745704_00252, A0A1T4W416)
  glycine + acetyl-CoA = (2S)-2-amino-3-oxobutanoate + CoA [RHEA:20736]

Pathway: L-threonine degradation via oxydo-reductase pathway (amino-acid degradation) in Paucidesulfovibrio gracilis DSM 16080.
